ubiquinol-10 biosynthesis (eukaryotic)

Organism: Zea mays CML69
Source: MaizeGDB_E2P2_CML69 E2P2 pathway table (computationally predicted pathway/genome database)

Reactions in order:
1. (2E,6E)-farnesyl diphosphate + 7 3-methylbut-3-en-1-yl diphosphate => all-trans-decaprenyl diphosphate + 7 diphosphate (EC 2.5.1.91; RXN-9106)
   no enzyme is linked to this step in the database
2. all-trans-decaprenyl diphosphate + 4-hydroxybenzoate => 3-decaprenyl-4-hydroxybenzoate + diphosphate (EC 2.5.1.39; RXN-9230)
   enzyme: 4-hydroxybenzoate polyprenyltransferase, encoded by Zm00020ab193120
3. 3-decaprenyl-4-hydroxybenzoate + dioxygen + NADPH + H+ => 3,4-dihydroxy-5-all-trans-decaprenylbenzoate + H2O + NADP+ (EC 1.14.13; RXN-9279)
   no enzyme is linked to this step in the database
4. S-adenosyl-L-methionine + 3,4-dihydroxy-5-all-trans-decaprenylbenzoate => H+ + 3-methoxy-4-hydroxy-5-all-trans-decaprenylbenzoate + S-adenosyl-L-homocysteine (EC 2.1.1.114; RXN-9282)
   enzyme: polyprenyldihydroxybenzoate methyltransferase, encoded by Zm00020ab352630, Zm00020ab352670, Zm00020ab352720, Zm00020ab352730, Zm00020ab352900, Zm00020ab382620
5. H+ + 3-methoxy-4-hydroxy-5-all-trans-decaprenylbenzoate => 6-(all-trans-decaprenyl)-2-methoxy-phenol + CO2 (EC 4.1.1; RXN-9285)
   no enzyme is linked to this step in the database
6. 6-(all-trans-decaprenyl)-2-methoxy-phenol + dioxygen + NADPH + H+ => all trans-decaprenyl-2-methoxy-6-1,4-benzoquinol + H2O + NADP+ (EC 1.14.13; RXN-9234)
   no enzyme is linked to this step in the database
7. S-adenosyl-L-methionine + all trans-decaprenyl-2-methoxy-6-1,4-benzoquinol => H+ + 6-methoxy-3-methyl-2-all-trans-decaprenyl-1,4-benzoquinol + S-adenosyl-L-homocysteine (EC 2.1.1.201; RXN-9235)
   enzyme: 2-methoxy-6-polyprenyl-1,4-benzoquinol methylase, encoded by Zm00020ab205690, Zm00020ab351810, Zm00020ab351820, Zm00020ab367130, Zm00020ab372380, Zm00020ab403690
8. 6-methoxy-3-methyl-2-all-trans-decaprenyl-1,4-benzoquinol + dioxygen + a reduced two electron carrier => 3-demethylubiquinol-10 + H2O + an oxidized electron carrier (EC 1.14.99.60; RXN-9236)
   no enzyme is linked to this step in the database
9. S-adenosyl-L-methionine + 3-demethylubiquinol-10 => H+ + ubiquinol-10 + S-adenosyl-L-homocysteine (EC 2.1.1.64; RXN-9237)
   enzyme: 3-demethylubiquinol 3-O-methyltransferase, encoded by Zm00020ab352630, Zm00020ab352670, Zm00020ab352720, Zm00020ab352730, Zm00020ab352900, Zm00020ab382620

Genes (13): Zm00020ab193120, Zm00020ab352630, Zm00020ab352670, Zm00020ab352720, Zm00020ab352730, Zm00020ab352900, Zm00020ab382620, Zm00020ab205690, Zm00020ab351810, Zm00020ab351820, Zm00020ab367130, Zm00020ab372380, Zm00020ab403690

Identifier: PWY-5872
Synonyms: Q10 biosynthesis; ubiquinone-10 biosynthesis (eukaryotic)
Pathway class: Ubiquinol Biosynthesis
Evidence in the reference record: computational

Summary (from the reference record of this pathway):
Summary from MetaCyc: General Background Ubiquinone (also known as coenzyme Q) is an isoprenoid quinone that functions as an electron carrier in membranes. In eukaryotes ubiquinone is found mostly within the inner mitochondrial membrane, where it functions in respiratory electron transport, transferring two electrons from either complex I (NADH dehydrogenase) or complex II (succinate-ubiquinone reductase) to complex III (bc1 complex). The quinone nucleus of ubiquinone is derived directly from 4-hydroxybenzoate, while the isoprenoid subunits of the polyisoprenoid tail are synthesized via the methylerythritol phosphate pathway I, which feeds isoprene units into the Polyprenyl Biosynthesis pathways. The number of isoprenoid subunits in the ubiquinone side chain vary in different species. For example, Saccharomyces cerevisiae has 6 such subunits, Escherichia coli K12 has 8, rat and mouse have 9, and Homo sapiens has 10. The ubiquinones are often named according to the number of carbons in the side chain (e.g. ubi-30) or the number of isoprenoid subunits (e.g. Q-10). Following addition of the polyprenyl tail, the product (4-hydroxy-3-polyprenylbenzoate), is processed in three steps, namely decarboxylation, oxidation, and methylation. The prokaryotic and eukaryotic pathways differ in the order of these steps: in eukaryotes the compound is oxidized and methylated prior to decarboxylation; in prokaryotes the compound is first decarboxylated, followed by oxidation and methylation. The ubiquinone biosynthesis pathway has been elucidated primarily by the use of mutant strains that accumulate pathway intermediates; some of the enzymes in this pathway have not been biochemically characterized. About This Pathway ubiquinone-10 (Q-10) is the main quinone in many eukaryotic organisms, including humans. Lower eukaryotes that were reported to contain Q-10 include the mold Neurospora crassa [PMID 13673033], the fission yeast Schizosaccharomyces pombe [PMID 9133618, 14519123], many species of smut fungi from the genus Ustilago and related species, such as Graphiola phoenicis and Tilletia caries, and fungi belonging to the orders Onygenales and Eurotiales [PMID 10768477]. Higher eukaryotes that are known to synthesize Q-10 include green plants, such as Spinacia oleracea (spinach), Medicago sativa (alfalfa), Solanum tuberosum (potato) and Zea mays (corn) [PMID 13673033], insects, such as the Lepitopteran Sphinx ligustri, the hawk-moth Agrius cingulata and the Cleopteran Coccinella [PMID 13713121], amphibians (such as the bull frog Rana catesbeiana) [PMID 13673033], birds (such as the chicken Gallus gallus) [PMID 13673033], and mammals, including Bos taurus (cow), Ovis aries (sheep), Sus scrofa (pig) and humans [PMID 13673033]. For the biosynthesis of Q-10 in prokaryotes, see ubiquinol-10 biosynthesis (prokaryotic).
